One subsystem of Gut microbiome atlas model msp_0440, a genome-scale metabolic model of unclassified Roseburia (metagenomic species pangenome msp_0440): 3 reactions.
The model file names no subsystems; reactions are grouped by the subsystem or pathway that their identifiers have in BiGG, VMH, KEGG or MetaCyc, so a group may be only a fragment of its pathway.

- Octanoyl-ACP + Apoprotein → H+ + ACP + Protein N6-(octanoyl)lysine in the cytosol. octanoyl-[acp]:protein N6-octanoyltransferase (EC 2.3.1.181), no gene assigned.
- ATP + H+ + Lipoate ⇌ PPi + Lipoyl-AMP in the cytosol. ATP:lipoate adenylyltransferase (EC 2.7.7.63), no gene assigned.
- Lipoyl-AMP + Apoprotein → AMP + H+ + Protein N6-(lipoyl)lysine in the cytosol. rxn07585 (EC 2.7.7.63), no gene assigned.

Subsystem: Lipoic acid metabolism